A KEGG organism pathway
Organism: Streptomyces liliifuscus (Prokaryotes > Bacteria > Actinomycetota > Streptomyces)
Genes are placed on KEGG's reference pathway by orthology. The organism may not use every step.

[Reaction sequence 1 (genes listed for only part of it)]
(1) Toluene => Benzyl alcohol. Reaction R02550. No gene is listed for this step.
(2) Benzyl alcohol => Benzaldehyde. Benzyl alcohol + NAD+ <=> Benzaldehyde + NADH + H+ (R01763, EC 1.1.1.90). Catalysed by aryl-alcohol dehydrogenase: JEQ17_47530, JEQ17_06840.
(3) Benzaldehyde => Benzoate. Benzaldehyde + NAD+ + H2O <=> Benzoate + NADH + H+ (R01419, EC 1.2.1.28). Catalysed by benzaldehyde dehydrogenase (NAD): JEQ17_02240, JEQ17_07260.

[Further reactions]
  3-Hydroxybenzaldehyde => 3-Hydroxybenzoate. 3-Hydroxybenzaldehyde + NAD+ + H2O <=> 3-Hydroxybenzoate + NADH + H+ (R07667, EC 1.2.1.28). Catalysed by benzaldehyde dehydrogenase (NAD): JEQ17_02240, JEQ17_07260.
  4-Hydroxybenzaldehyde => 4-Hydroxybenzoate. 4-Hydroxybenzaldehyde + NAD+ + H2O <=> 4-Hydroxybenzoate + NADH + H+ (R01293, EC 1.2.1.28). Catalysed by benzaldehyde dehydrogenase (NAD): JEQ17_02240, JEQ17_07260.
  3-Methyl-cis,cis-hexadienedioate => 4-Methylmuconolactone. 4-Methylmuconolactone <=> 3-Methyl-cis,cis-hexadienedioate (R05300, EC 5.5.1.1). Catalysed by muconate cycloisomerase: JEQ17_46895.
  3-Methyl-cis,cis-hexadienedioate <=> 3-Methylmuconolactone (R09229, EC 5.5.1.1). Catalysed by muconate cycloisomerase: JEQ17_46895.
  3-Chloro-2-methyldienelactone => 3-Chloro-2-methylmaleylacetate. 3-Chloro-2-methyldienelactone + H2O <=> 3-Chloro-2-methylmaleylacetate (R09220, EC 3.1.1.45). Catalysed by carboxymethylenebutenolidase: JEQ17_44655, JEQ17_02110, JEQ17_11000.
  2-Chloro-5-methyl-cis-dienelactone => 2-Chloro-5-methylmaleylacetate. 2-Chloro-5-methyl-cis-dienelactone + H2O <=> 2-Chloro-5-methylmaleylacetate (R09222, EC 3.1.1.45). Catalysed by carboxymethylenebutenolidase: JEQ17_44655, JEQ17_02110, JEQ17_11000.
  2-Chloro-5-methylmaleylacetate => 5-Methylmaleylacetate. 2-Chloro-5-methylmaleylacetate + NADH + H+ <=> 5-Methylmaleylacetate + NAD+ + Hydrochloric acid (R09223, EC 1.3.1.32). Catalysed by maleylacetate reductase: JEQ17_02160, JEQ17_08025.
  5-Methylmaleylacetate => 2-Methyl-3-oxoadipate. 5-Methylmaleylacetate + NADH + H+ <=> 2-Methyl-3-oxoadipate + NAD+ (R09224, EC 1.3.1.32). Catalysed by maleylacetate reductase: JEQ17_02160, JEQ17_08025.

This pathway is Toluene degradation - Streptomyces liliifuscus.
KEGG pathway slf00623
Class: Metabolism > Xenobiotics biodegradation and metabolism
